One subsystem of AGORA2 Porphyromonas asaccharolytica PR426713P I, a genome-scale metabolic model of Porphyromonas asaccharolytica PR426713P I, version 2.01: 11 reactions and 12 genes.
Reactions are grouped by the subsystem they have in other AGORA2 strains.

1. 2-Deoxy-D-glucose 6-phosphate phosphohydrolase, EC 3.1.3.68
   2-Deoxy-D-glucose 6-phosphate + Water ⇌ 2-deoxy-D-glucose + proton + hydrogenphosphate  (cytoplasm)
   Genes: HMPREF9294_RS06705 or WP_044244893.1

2. glycogen phosphorylase
   Glycogen + hydrogenphosphate → D-Glucose 1-phosphate  (cytoplasm)
   Genes: HMPREF9294_RS02565

3. 3 phospho D glyceroyl phosphate alpha D glucose 1 phosphate 6 phosphotransferase
   3-Phospho-D-glyceroyl phosphate + D-Glucose 1-phosphate ⇌ 3-Phospho-D-glycerate + Alpha-D-Glucose 1,6-bisphosphate  (cytoplasm)
   Genes: HMPREF9294_RS03635 or WP_004330957.1

4. maltose trehalose isomerase, EC 5.4.99.16
   Trehalose ⇌ Maltose  (cytoplasm)
   Genes: HMPREF9294_RS01860 or WP_004330652.1 or HMPREF9294_RS01865

5. Amylomaltase (maltotriose), EC 2.4.1.25
   Maltose + maltotriose → D-glucose + Maltotetraose  (cytoplasm)
   Genes: HMPREF9294_RS03050

6. Maltose phosphorylase, EC 2.4.1.8
   Maltose + hydrogenphosphate ⇌ beta D-Glucose 1-phosphate + D-glucose  (cytoplasm)
   Genes: WP_004330527.1

7. Amylomaltase (maltotetraose), EC 2.4.1.25
   Maltose + Maltotetraose → D-glucose + maltopentaose  (cytoplasm)
   Genes: HMPREF9294_RS03050

8. Amylomaltase (maltopentaose), EC 2.4.1.25
   Maltose + maltopentaose → D-glucose + Maltohexaose  (cytoplasm)
   Genes: HMPREF9294_RS03050

9. Amylomaltase (maltohexaose), EC 2.4.1.25
   Maltose + Maltohexaose → D-glucose + maltoheptaose  (cytoplasm)
   Genes: HMPREF9294_RS03050

10. Alpha-Glucosidase, EC 3.2.1.20
   Water + Maltose → 2 D-glucose  (cytoplasm)
   Genes: HMPREF9294_RS06395

11. maltose O-acetyltransferase, EC 2.3.1.79
   Acetyl-CoA + Maltose ⇌ Acetyl-maltose + Coenzyme A  (cytoplasm)
   Genes: HMPREF9294_RS00025

Genes: HMPREF9294_RS06705, WP_044244893.1, HMPREF9294_RS03050, HMPREF9294_RS03635, WP_004330957.1, HMPREF9294_RS02565, HMPREF9294_RS06395, HMPREF9294_RS00025, WP_004330527.1, HMPREF9294_RS01860, WP_004330652.1, HMPREF9294_RS01865

Subsystem: Starch and sucrose metabolism